# Protein biosynthesis > ribosome biogenesis > small ribosomal subunit (SSU) > SSU processome > pre-40S ribosomal subunit nuclear export > export factor (Dim2)

Organism: Physcomitrium patens
Source: MapMan bin assignment (PLAZA 5.0)

Genes assigned to this bin (1):
- LOC112275269 (uncharacterized LOC112275269)

Identifier: 17.1.3.2.2.2
Parent bin: Protein biosynthesis > ribosome biogenesis > small ribosomal subunit (SSU) > SSU processome > pre-40S ribosomal subunit nuclear export
